Ubiquinone biosynthesis in Toxostoma redivivum

Class: Cofactor biosynthesis. Proteins placed by automatic annotation (unreviewed entries).

Member: 4-hydroxybenzoate polyprenyltransferase (EC 2.5.1.39). Genes: Ubiad1 (TOXRED_R01537, A0A7K5JFV8)
  all-trans-decaprenyl diphosphate + 4-hydroxybenzoate = 4-hydroxy-3-(all-trans-decaprenyl)benzoate + diphosphate [RHEA:44564]
  menadiol + (2E,6E,10E)-geranylgeranyl diphosphate = menaquinol-4 + diphosphate [RHEA:74083]
Other members. Genes: Coq9 (TOXRED_R12612, A0A7K5ICD2), Coq8a (TOXRED_R04416, A0A7K5JGC9)
